L-histidine biosynthesis in Metschnikowia aff. pulcherrima

Class: Amino-acid biosynthesis. Proteins placed by automatic annotation (unreviewed entries).

Sub-pathway: L-histidine from 5-phospho-alpha-D-ribose 1-diphosphate
Step 1 of 9: ATP phosphoribosyltransferase (EC 2.4.2.17). Genes: MPUL0C03340 (METSCH_C03340, A0A4P6XQM9)
  1-(5-phospho-beta-D-ribosyl)-ATP + diphosphate = 5-phospho-alpha-D-ribose 1-diphosphate + ATP [RHEA:18473]
Step 3 of 9: phosphoribosyl-AMP cyclohydrolase (EC 3.5.4.19); phosphoribosyl-ATP diphosphatase (EC 3.6.1.31); histidinol dehydrogenase (EC 1.1.1.23). Genes: MPUL0A13410 (METSCH_A13410, A0A4P6XJP5)
  1-(5-phospho-beta-D-ribosyl)-5'-AMP + H2O = 1-(5-phospho-beta-D-ribosyl)-5-[(5-phospho-beta-D-ribosylamino)methylideneamino]imidazole-4-carboxamide [RHEA:20049]
  1-(5-phospho-beta-D-ribosyl)-ATP + H2O = 1-(5-phospho-beta-D-ribosyl)-5'-AMP + diphosphate + H(+) [RHEA:22828]
  L-histidinol + 2 NAD(+) + H2O = L-histidine + 2 NADH + 3 H(+) [RHEA:20641]
Step 4 of 9: 1-(5-phosphoribosyl)-5-[(5-phosphoribosylamino)methylideneamino]imidazole-4-carboxamide isomerase (EC 5.3.1.16). Genes: MPUL0A07640 (METSCH_A07640, A0A4P6XJR1)
  1-(5-phospho-beta-D-ribosyl)-5-[(5-phospho-beta-D-ribosylamino)methylideneamino]imidazole-4-carboxamide = 5-[(5-phospho-1-deoxy-D-ribulos-1-ylimino)methylamino]-1-(5-phospho-beta-D-ribosyl)imidazole-4-carboxamide [RHEA:15469]
Step 5 of 9: imidazole glycerol-phosphate synthase (EC 4.3.2.10); glutaminase (EC 3.5.1.2). Genes: MPUL0B11120 (METSCH_B11120, A0A4P6XPD7)
  5-[(5-phospho-1-deoxy-D-ribulos-1-ylimino)methylamino]-1-(5-phospho-beta-D-ribosyl)imidazole-4-carboxamide + L-glutamine = D-erythro-1-(imidazol-4-yl)glycerol 3-phosphate + 5-amino-1-(5-phospho-beta-D-ribosyl)imidazole-4-carboxamide + L-glutamate + H(+) [RHEA:24793]
  L-glutamine + H2O = L-glutamate + NH4(+) [RHEA:15889]
Step 6 of 9: imidazoleglycerol-phosphate dehydratase (EC 4.2.1.19). Genes: MPUL0C02610 (METSCH_C02610, A0A4P6XNT4)
  D-erythro-1-(imidazol-4-yl)glycerol 3-phosphate = 3-(imidazol-4-yl)-2-oxopropyl phosphate + H2O [RHEA:11040]
Step 8 of 9: histidinol-phosphatase (EC 3.1.3.15). Genes: MPUL0B06180 (METSCH_B06180, A0A4P6XMF2)
  L-histidinol phosphate + H2O = L-histidinol + phosphate [RHEA:14465]
